One subsystem of EMBL GEMs Treponema caldarium DSM 7334, a genome-scale metabolic model of Treponema caldarium DSM 7334: 99 reactions and 50 genes.
The model file names no subsystems; reactions are grouped by the subsystem or pathway that their identifiers have in BiGG, VMH, KEGG or MetaCyc, so a group may be only a fragment of its pathway.

1. 2',3'-cyclic-nucleotide phosphodiesterase (UMP) (periplasm), EC 3.1.4.16
   2',3'-Cyclic UMP + H2O → 3'-UMP + H+  (periplasm)
   Genes: WP_013969273.1

2. 3'-nucleotidase (UMP) (periplasm), EC 3.1.3.6
   3'-UMP + H2O → Phosphate + Uridine  (periplasm)
   Genes: WP_013969273.1

3. 2',3'-cyclic-nucleotide phosphodiesterase (CMP) (periplasm), EC 3.1.4.16
   2',3'-Cyclic CMP + H2O → 3'-cmp + H+  (periplasm)
   Genes: WP_013969273.1

4. 3'-nucleotidase (CMP) (periplasm), EC 3.1.3.6
   3'-cmp + H2O → Cytidine + Phosphate  (periplasm)
   Genes: WP_013969273.1

5. 2',3'-cyclic-nucleotide phosphodiesterase (AMP) (periplasm), EC 3.1.4.16
   2',3'-Cyclic AMP + H2O → 3'-AMP + H+  (periplasm)
   Genes: WP_013969273.1

6. 3'-nucleotidase (AMP) (periplasm), EC 3.1.3.6
   3'-AMP + H2O → Adenosine + Phosphate  (periplasm)
   Genes: WP_013969273.1

7. 2',3'-cyclic-nucleotide phosphodiesterase (GMP) (periplasm), EC 3.1.4.16
   2',3'-Cyclic GMP + H2O → 3'-GMP + H+  (periplasm)
   Genes: WP_013969273.1

8. 3'-nucleotidase (GMP) (periplasm), EC 3.1.3.6
   3'-GMP + H2O → Guanosine + Phosphate  (periplasm)
   Genes: WP_013969273.1

9. Adenylate kinase, EC 2.7.4.3
   AMP + ATP ⇌ 2 ADP  (cytosol)
   Genes: WP_013969397.1

10. Adentylate kinase (GTP), EC 2.7.4.4
   AMP + GTP ⇌ ADP + GDP  (cytosol)
   Genes: WP_013969397.1

11. Adenylate cyclase, EC 4.6.1.1
   ATP → CAMP + Diphosphate  (cytosol)
   Genes: WP_013968484.1 or WP_013968838.1 or WP_013969944.1 or (WP_013968461.1 and WP_013968838.1 and WP_083819837.1)

12. 3',5'-cyclic-nucleotide phosphodiesterase, EC 3.1.4.53
   CAMP + H2O → AMP + H+  (cytosol)
   Genes: WP_013969480.1

13. ATP amine hydrolysis (spontaneous), EC 3.5.4.18
   ATP + H+ + H2O → ITP + Ammonium  (cytosol)
   Genes: none (spontaneous)

14. Adentylate kinase (ITP)
   AMP + ITP ⇌ ADP + IDP  (cytosol)
   Genes: WP_013969397.1

15. Nucleoside-triphosphatase (ITP), EC 3.6.1.5
   H2O + ITP → H+ + IDP + Phosphate  (cytosol)
   Genes: WP_013968620.1

16. Nucleoside triphosphate pyrophosphorylase (itp), EC 3.6.1.8
   H2O + ITP → H+ + IMP + Diphosphate  (cytosol)
   Genes: WP_013968711.1 or WP_013969872.1

17. 5'-nucleotidase (IMP), EC 3.1.3.5
   H2O + IMP → Inosine + Phosphate  (cytosol)
   Genes: WP_013969588.1

18. Purine-nucleoside phosphorylase (Inosine), EC 2.4.2.15
   Inosine + Phosphate ⇌ Hypoxanthine + Alpha-D-Ribose 1-phosphate  (cytosol)
   Genes: WP_013967846.1

19. Hypoxanthine dehydrogenase, EC 1.17.1.4
   H2O + Hypoxanthine + NAD+ → H+ + NADH + Xanthine  (cytosol)
   Genes: WP_013968904.1 and WP_013968905.1 and WP_013968906.1

20. Purine-nucleoside phosphorylase (Xanthosine), EC 2.4.2.1
   Phosphate + Xanthosine ⇌ Alpha-D-Ribose 1-phosphate + Xanthine  (cytosol)
   Genes: WP_013967846.1

21. Purine-nucleoside phosphorylase (Adenosine), EC 2.4.2.1
   Adenosine + Phosphate ⇌ Adenine + Alpha-D-Ribose 1-phosphate  (cytosol)
   Genes: WP_013967846.1 or WP_013968225.1

22. Adenine deaminase, EC 3.5.4.2
   Adenine + H+ + H2O → Hypoxanthine + Ammonium  (cytosol)
   Genes: WP_083819922.1

23. Hypoxanthine phosphoribosyltransferase (Hypoxanthine), EC 2.4.2.8
   Hypoxanthine + 5-Phospho-alpha-D-ribose 1-diphosphate → IMP + Diphosphate  (cytosol)
   Genes: WP_013968493.1

24. Purine-nucleoside phosphorylase (Deoxyinosine), EC 2.4.2.4
   Deoxyinosine + Phosphate ⇌ 2-Deoxy-D-ribose 1-phosphate + Hypoxanthine  (cytosol)
   Genes: WP_013967846.1

25. Deoxyuridine phosphorylase, EC 2.4.2.4
   Deoxyuridine + Phosphate ⇌ 2-Deoxy-D-ribose 1-phosphate + Uracil  (cytosol)
   Genes: WP_013968225.1 or WP_013969390.1

26. Purine-nucleoside phosphorylase (Deoxyadenosine), EC 2.4.2.1
   Deoxyadenosine + Phosphate ⇌ 2-Deoxy-D-ribose 1-phosphate + Adenine  (cytosol)
   Genes: WP_013967846.1 or WP_013968225.1

27. Purine-nucleoside phosphorylase (Deoxyguanosine), EC 2.4.2.4
   Deoxyguanosine + Phosphate ⇌ 2-Deoxy-D-ribose 1-phosphate + Guanine  (cytosol)
   Genes: WP_013967846.1

28. Thymidine phosphorylase, EC 2.4.2.4
   Phosphate + Thymidine ⇌ 2-Deoxy-D-ribose 1-phosphate + Thymine  (cytosol)
   Genes: WP_013969390.1

29. Guanine deaminase, EC 3.5.4.3
   Guanine + H+ + H2O → Ammonium + Xanthine  (cytosol)
   Genes: WP_013968236.1

30. Xanthine dehydrogenase, EC 1.17.1.4
   H2O + NAD+ + Xanthine → H+ + NADH + Urate  (cytosol)
   Genes: WP_013968904.1 and WP_013968905.1 and WP_013968906.1

31. Xanthine phosphoribosyltransferase, EC 2.4.2.8
   5-Phospho-alpha-D-ribose 1-diphosphate + Xanthine → Diphosphate + Xanthosine 5'-phosphate  (cytosol)
   Genes: WP_013968493.1

32. 5'-nucleotidase (XMP), EC 3.1.3.5
   H2O + Xanthosine 5'-phosphate → Phosphate + Xanthosine  (cytosol)
   Genes: WP_013969588.1 or WP_083819827.1

33. Guanine phosphoribosyltransferase, EC 2.4.2.8
   Guanine + 5-Phospho-alpha-D-ribose 1-diphosphate → GMP + Diphosphate  (cytosol)
   Genes: WP_013968243.1 or WP_013968493.1

34. Guanylate kinase (GMP:ATP), EC 2.7.4.8
   ATP + GMP ⇌ ADP + GDP  (cytosol)

35. 5'-nucleotidase (GMP), EC 3.1.3.5
   GMP + H2O → Guanosine + Phosphate  (cytosol)
   Genes: WP_013969588.1 or WP_083819827.1

36. Purine-nucleoside phosphorylase (Guanosine), EC 2.4.2.15
   Guanosine + Phosphate ⇌ Guanine + Alpha-D-Ribose 1-phosphate  (cytosol)
   Genes: WP_013967846.1

37. Pyrimidine-nucleoside phosphorylase (uracil), EC 2.4.2.3
   Phosphate + Uridine ⇌ Alpha-D-Ribose 1-phosphate + Uracil  (cytosol)
   Genes: WP_013969390.1

38. Uracil phosphoribosyltransferase, EC 2.4.2.9
   5-Phospho-alpha-D-ribose 1-diphosphate + Uracil → Diphosphate + UMP  (cytosol)
   Genes: WP_013968493.1 or WP_013968948.1

39. 5'-nucleotidase (UMP), EC 3.1.3.5
   H2O + UMP → Phosphate + Uridine  (cytosol)
   Genes: WP_013969588.1 or WP_083819827.1

40. Uridine kinase  ATPUridine, EC 2.7.1.48
   ATP + Uridine → ADP + H+ + UMP  (cytosol)
   Genes: WP_013969117.1 or WP_013970111.1

41. UMP kinase, EC 2.7.4.4
   ATP + UMP ⇌ ADP + UDP  (cytosol)
   Genes: WP_013968129.1 or WP_013968834.1 or WP_013969029.1

42. Uridine kinase (GTP:Uridine), EC 2.7.1.48
   GTP + Uridine → GDP + H+ + UMP  (cytosol)
   Genes: WP_013969117.1 or WP_013970111.1

43. Adenine phosphoribosyltransferase, EC 2.4.2.8
   Adenine + 5-Phospho-alpha-D-ribose 1-diphosphate → AMP + Diphosphate  (cytosol)
   Genes: WP_013968243.1

44. Cytidylate kinase (CMP), EC 2.7.4.25
   ATP + CMP ⇌ ADP + CDP  (cytosol)
   Genes: WP_013968834.1 or WP_013969029.1

45. Nucleoside-diphosphate kinase (ATP:CDP), EC 2.7.4.6
   ATP + CDP ⇌ ADP + CTP  (cytosol)
   Genes: WP_013967969.1 or WP_013968299.1

46. Nucleoside-triphosphatase (CTP), EC 3.6.1.5
   CTP + H2O → CDP + H+ + Phosphate  (cytosol)
   Genes: WP_013968620.1

47. Ribonucleoside-diphosphate reductase (CDP), EC 1.17.4.1
   CDP + Reduced thioredoxin → DCDP + H2O + Oxidized thioredoxin  (cytosol)
   Genes: WP_013969393.1 or WP_013969469.1

48. Cytidylate kinase (dCMP), EC 2.7.4.25
   ATP + DCMP ⇌ ADP + DCDP  (cytosol)
   Genes: WP_013968834.1 or WP_013969029.1

49. Nucleoside-diphosphate kinase (ATP:dCDP), EC 2.7.4.6
   ATP + DCDP ⇌ ADP + DCTP  (cytosol)
   Genes: WP_013967969.1 or WP_013968299.1

50. Nucleoside triphosphate pyrophosphorylase (dctp), EC 3.6.1.65
   DCTP + H2O → DCMP + H+ + Diphosphate  (cytosol)
   Genes: WP_013967543.1 or WP_013968893.1 or WP_013969872.1

51. 5'-nucleotidase (dCMP), EC 3.1.3.89
   DCMP + H2O → Deoxycytidine + Phosphate  (cytosol)
   Genes: WP_013969588.1 or WP_083819827.1

52. Deoxycytidine deaminase, EC 3.5.4.5
   Deoxycytidine + H+ + H2O → Deoxyuridine + Ammonium  (cytosol)
   Genes: WP_013968504.1

53. Nucleoside triphosphate pyrophosphorylase (ctp), EC 3.6.1.8
   CTP + H2O → CMP + H+ + Diphosphate  (cytosol)
   Genes: WP_013967543.1 or WP_013968893.1 or WP_013969872.1

54. Ribonucleoside triphosphate reductase  CTP, EC 1.17.4.2
   CTP + Reduced thioredoxin → DCTP + H2O + Oxidized thioredoxin  (cytosol)
   Genes: WP_013968563.1

55. Ribonucleoside-triphosphate reductase (CTP) (flavodoxin)
   CTP + 2 Flavodoxin reduced + 2 H+ → DCTP + 2 Flavodoxin semi oxidized + H2O  (cytosol)

56. Diguanylate cyclase
   2 GTP → 2 Diphosphate + Cyclic diguanosine monophosphate  (cytosol)
   Genes: WP_013967954.1 or WP_013968344.1 or WP_013968962.1 or WP_013969382.1 or WP_013969480.1 or WP_013969538.1 or WP_013970009.1 or WP_013970031.1 or WP_052296360.1

57. GTP amine hydrolysis (spontaneous)
   GTP + H+ + H2O → Ammonium + XTP  (cytosol)
   Genes: none (spontaneous)

58. Nucleoside triphosphate pyrophosphorylase (xtp), EC 3.6.1.66
   H2O + XTP → H+ + Diphosphate + Xanthosine 5'-phosphate  (cytosol)
   Genes: WP_013968711.1

59. Linear diguanylate phosphodiesterase
   H2O + 5-Phosphoguanylyl(3->5)guanosine → 2 GMP + H+  (cytosol)

60. Nucleoside-diphosphate kinase (ATP:GDP), EC 2.7.4.6
   ATP + GDP ⇌ ADP + GTP  (cytosol)
   Genes: WP_013967969.1 or WP_013968299.1

61. Nucleoside-diphosphate kinase (ATP:UDP), EC 2.7.4.6
   ATP + UDP ⇌ ADP + UTP  (cytosol)
   Genes: WP_013967969.1 or WP_013968299.1

62. Nucleoside triphosphate pyrophosphorylase (utp), EC 3.6.1.8
   H2O + UTP → H+ + Diphosphate + UMP  (cytosol)
   Genes: WP_013969872.1

63. Ribonucleoside triphosphate reductase  UTP, EC 1.17.4.2
   Reduced thioredoxin + UTP → DUTP + H2O + Oxidized thioredoxin  (cytosol)
   Genes: WP_013968563.1

64. DUTP diphosphatase, EC 3.6.1.23
   DUTP + H2O → DUMP + H+ + Diphosphate  (cytosol)
   Genes: WP_013969872.1

65. 5'-nucleotidase (dUMP), EC 3.1.3.89
   DUMP + H2O → Deoxyuridine + Phosphate  (cytosol)
   Genes: WP_013969588.1 or WP_083819827.1

66. Uridylate kinase (dUMP), EC 2.7.4.9
   ATP + DUMP ⇌ ADP + DUDP  (cytosol)
   Genes: WP_013968129.1 or WP_013968801.1 or WP_013968834.1

67. Nucleoside-diphosphate kinase (ATP:dUDP), EC 2.7.4.6
   ATP + DUDP ⇌ ADP + DUTP  (cytosol)
   Genes: WP_013967969.1 or WP_013968299.1

68. Nicotinate-nucleotide adenylyltransferase, EC 2.7.7.18
   ATP + H+ + Nicotinate D-ribonucleotide ⇌ Deamino-NAD+ + Diphosphate  (cytosol)
   Genes: WP_013968251.1

69. 5'-nucleotidase (CMP), EC 3.1.3.91
   CMP + H2O → Cytidine + Phosphate  (cytosol)
   Genes: WP_013969588.1 or WP_083819827.1

70. Cytidine deaminase, EC 3.5.4.5
   Cytidine + H+ + H2O → Ammonium + Uridine  (cytosol)
   Genes: WP_013968504.1

71. ATP:cytidine 5'-phosphotransferase, EC 2.7.1.48
   ATP + Cytidine → ADP + CMP + H+  (cytosol)
   Genes: WP_013970111.1

72. Cytidine kinase (GTP), EC 2.7.1.48
   Cytidine + GTP → CMP + GDP + H+  (cytosol)
   Genes: WP_013969117.1 or WP_013970111.1

73. 5'-nucleotidase (AMP), EC 3.1.3.5
   AMP + H2O → Adenosine + Phosphate  (cytosol)
   Genes: WP_013969588.1 or WP_083819827.1

74. Adenosine deaminase, EC 3.5.4.4
   Adenosine + H+ + H2O → Inosine + Ammonium  (cytosol)
   Genes: WP_013967899.1

75. Adenosine kinase, EC 2.7.1.74
   Adenosine + ATP → ADP + AMP + H+  (cytosol)
   Genes: WP_013969397.1 or WP_013969759.1

76. Nucleoside-triphosphatase (GTP), EC 3.6.5.6
   GTP + H2O → GDP + H+ + Phosphate  (cytosol)
   Genes: WP_013968620.1

77. Nucleoside triphosphate pyrophosphorylase (gtp), EC 3.6.1.8
   GTP + H2O → GMP + H+ + Diphosphate  (cytosol)
   Genes: WP_013969872.1

78. Nucleoside triphosphate pyrophosphorylase (atp), EC 3.6.1.8
   ATP + H2O → AMP + H+ + Diphosphate  (cytosol)
   Genes: WP_013969872.1

79. Ribonucleoside-diphosphate reductase (ADP), EC 1.17.4.1
   ADP + Reduced thioredoxin → DADP + H2O + Oxidized thioredoxin  (cytosol)
   Genes: WP_013969393.1 or WP_013969469.1

80. Deoxyadenylate kinase, EC 2.7.4.3
   ATP + DAMP ⇌ ADP + DADP  (cytosol)
   Genes: WP_013968859.1 or WP_013969397.1

81. Nucleoside-diphosphate kinase (ATP:dADP), EC 2.7.4.6
   ATP + DADP ⇌ ADP + DATP  (cytosol)
   Genes: WP_013967969.1 or WP_013968299.1

82. DATP amine hydrolysis (spontaneous)
   DATP + H+ + H2O → DITP + Ammonium  (cytosol)
   Genes: none (spontaneous)

83. Nucleoside triphosphate pyrophosphorylase (ditp), EC 3.6.1.66
   DITP + H2O → DIMP + H+ + Diphosphate  (cytosol)
   Genes: WP_013968711.1 or WP_013969872.1

84. 5'-nucleotidase (dIMP)
   DIMP + H2O → Deoxyinosine + Phosphate  (cytosol)

85. Nucleoside triphosphate pyrophosphorylase (datp), EC 3.6.1.19
   DATP + H2O → DAMP + H+ + Diphosphate  (cytosol)
   Genes: WP_013969872.1

86. 5'-nucleotidase (dAMP), EC 3.1.3.89
   DAMP + H2O → Deoxyadenosine + Phosphate  (cytosol)
   Genes: WP_013969588.1 or WP_083819827.1

87. Deoxyadenosine deaminase, EC 3.5.4.4
   Deoxyadenosine + H+ + H2O → Deoxyinosine + Ammonium  (cytosol)
   Genes: WP_013967899.1

88. Ribonucleoside-diphosphate reductase (GDP), EC 1.17.4.1
   GDP + Reduced thioredoxin → DGDP + H2O + Oxidized thioredoxin  (cytosol)
   Genes: WP_013969393.1 or WP_013969469.1

89. Nucleoside-diphosphate kinase (ATP:dGDP), EC 2.7.4.6
   ATP + DGDP ⇌ ADP + DGTP  (cytosol)
   Genes: WP_013967969.1 or WP_013968299.1

90. Nucleoside triphosphate pyrophosphorylase (dgtp), EC 3.6.1.19
   DGTP + H2O → DGMP + H+ + Diphosphate  (cytosol)
   Genes: WP_013969872.1

91. 5'-nucleotidase (dGMP), EC 3.1.3.89
   DGMP + H2O → Deoxyguanosine + Phosphate  (cytosol)
   Genes: WP_013969588.1 or WP_083819827.1

92. Ribonucleoside-diphosphate reductase (UDP), EC 1.17.4.1
   Reduced thioredoxin + UDP → DUDP + H2O + Oxidized thioredoxin  (cytosol)
   Genes: WP_013969393.1 or WP_013969469.1

93. Ribonucleoside triphosphate reductase  ATP, EC 1.17.4.2
   ATP + Reduced thioredoxin → DATP + H2O + Oxidized thioredoxin  (cytosol)
   Genes: WP_013968563.1

94. Ribonucleoside triphosphate reductase  GTP, EC 1.17.4.2
   GTP + Reduced thioredoxin → DGTP + H2O + Oxidized thioredoxin  (cytosol)
   Genes: WP_013968563.1

95. DTMP kinase, EC 2.7.4.9
   ATP + DTMP ⇌ ADP + DTDP  (cytosol)
   Genes: WP_013968801.1

96. Nucleoside-diphosphate kinase (ATP:dTDP), EC 2.7.4.6
   ATP + DTDP ⇌ ADP + DTTP  (cytosol)
   Genes: WP_013967969.1 or WP_013968299.1

97. Nucleoside triphosphate pyrophosphorylase (dttp), EC 3.6.1.19
   DTTP + H2O → DTMP + H+ + Diphosphate  (cytosol)
   Genes: WP_013969872.1

98. 5'-nucleotidase (dTMP), EC 3.1.3.89
   DTMP + H2O → Phosphate + Thymidine  (cytosol)
   Genes: WP_013969588.1 or WP_083819827.1

99. Thymidine kinase (ATP:thymidine), EC 2.7.1.21
   ATP + Thymidine → ADP + DTMP + H+  (cytosol)
   Genes: WP_013968801.1

Subsystem: Nucleotide Salvage Pathway